N-glycan degradation in Rosellinia necatrix

Class: Glycan metabolism. Proteins placed by automatic annotation (unreviewed entries).

Other members. Genes: SAMD00023353_8500140 (A0A1W2TVS3)
